Vitamin B2 metabolism in Micromonospora aurantiaca ATCC 27029
Subsystem of AGORA2 Micromonospora aurantiaca ATCC 27029, a genome-scale metabolic model of Micromonospora aurantiaca ATCC 27029, version 2.01. It holds 14 reactions and 18 genes.
Reactions are grouped by the subsystem they have in other AGORA2 strains.

1. 3,4-Dihydroxy-2-butanone-4-phosphate synthase (DB4PS), EC 4.1.99.12
   D-ribulose 5-phosphate(2-) => 3,4-dihydroxy-2-butanone 4-phosphate + Formate + H+  (cytoplasm)
   Genes: 644283.3.3498_6.peg

2. riboflavin synthase (RBFSa), EC 2.5.1.9
   4-(1-D-Ribitylamino)-5-aminouracil + 3,4-dihydroxy-2-butanone 4-phosphate => 6,7-Dimethyl-8-(1-D-ribityl)lumazine + 2 H2O + phosphate  (cytoplasm)
   Genes: 644283.3.3499_8.peg

3. riboflavin synthase (RBFSb), EC 2.5.1.9
   2 6,7-Dimethyl-8-(1-D-ribityl)lumazine => 4-(1-D-Ribitylamino)-5-aminouracil + Riboflavin  (cytoplasm)
   Genes: 644283.3.3496_10.peg

4. Riboflavin Kinase (RBFK), EC 2.7.1.26
   ATP + Riboflavin => ADP + FMN + H+  (cytoplasm)
   Genes: 644283.3.3135_17_19.peg

5. FMN Adenylyltransferase (FMNAT), EC 2.7.7.2
   ATP + FMN + H+ => FAD + Diphosphate  (cytoplasm)
   Genes: 644283.3.3135_17_19.peg

6. FMN reductase (FMNRx), EC 1.5.1.29
   FMN + H+ + NADH => Reduced FMN + NAD+  (cytoplasm)
   Genes: g.2745.peg.1991

7. Ferroxidase (FERO), EC 1.16.3.1
   4 Fe2+ + 4 H+ + O2 => 4 Fe3+ + 2 H2O  (cytoplasm)
   Genes: g.2745.peg.5155

8. GTP cyclohydrolase II (GTPCII), EC 3.5.4.25
   GTP + 3 H2O => 2,5-Diamino-6-hydroxy-4-(5-phosphoribosylamino)-pyrimidine + Formate + 2 H+ + Diphosphate  (cytoplasm)
   Genes: 644283.3."3498_6.peg or 644283.3.538".peg

9. diaminohydroxyphosphoribosylaminopyrimidine deaminase (DHPPDA), EC 3.5.4.26
   2,5-Diamino-6-hydroxy-4-(5-phosphoribosylamino)-pyrimidine + H2O + H+ => 5-Amino-6-(5-phosphoribosylamino)uracil + Ammonium  (cytoplasm)
   Genes: (g.2745.peg.1192 or g.2745.peg.3753) and (g.2745.peg.2891 or g.2745.peg.1192 or g.2745.peg.3753)

10. 5-amino-6-(5-phosphoribosylamino)uracil reductase (APRAUR), EC 1.1.1.193
   5-Amino-6-(5-phosphoribosylamino)uracil + H+ + NADPH => 5-Amino-6-(5-phosphoribitylamino)uracil + NADP+  (cytoplasm)
   Genes: 644283.3."3495_2_5.peg or 644283.3.537_5.peg or 644283.3.5830_2_5".peg

11. GTP cyclohydrolase II (25drapp) (GTPCII2), EC 3.5.4.25
   GTP + 3 H2O => 2,5-Diamino-6-(ribosylamino)-4-(3H)-pyrimidinone 5-phosphate + Formate + 2 H+ + Diphosphate  (cytoplasm)
   Genes: 644283.3.peg.3498 or 644283.3.peg.538

12. diaminohydroxyphosphoribosylaminopryrimidine deaminase (25drapp) (DHPPDA2), EC 3.5.4.26
   2,5-Diamino-6-(ribosylamino)-4-(3H)-pyrimidinone 5-phosphate + H2O + H+ => 5-Amino-6-(5-phosphoribosylamino)uracil + Ammonium  (cytoplasm)
   Genes: 644283.3."3495_2_5.peg or 644283.3.5830_2_5".peg

13. GTP diphosphokinase (GTPDPK), EC 2.7.6.5
   ATP + GTP => AMP + Guanosine 3-diphosphate 5-triphosphate + H+  (cytoplasm)
   Genes: g.2745.peg.1366

14. 5-Nucleotidase (dTMP) (NTD5_a), EC 3.1.3.35, 3.1.3.5, 3.1.3.89
   H2O + NMN => phosphate + N-Ribosylnicotinamide  (cytoplasm)
   Genes: g.2745.peg.5240

Genes: 644283.3."3495_2_5.peg, 644283.3.537_5.peg, 644283.3.5830_2_5".peg, 644283.3.3498_6.peg, g.2745.peg.1192, g.2745.peg.3753, g.2745.peg.2891, g.2745.peg.5155, 644283.3.3135_17_19.peg, g.2745.peg.1991, 644283.3."3498_6.peg, 644283.3.538".peg, 644283.3.peg.3498, 644283.3.peg.538, g.2745.peg.1366, g.2745.peg.5240, 644283.3.3499_8.peg, 644283.3.3496_10.peg